L-tryptophan biosynthesis in Tenacibaculum soleae

Class: Amino-acid biosynthesis. Proteins placed by automatic annotation (unreviewed entries).

Sub-pathway: L-tryptophan from chorismate
Step 2 of 5: anthranilate phosphoribosyltransferase (EC 2.4.2.18). Genes: trpD (BA195_05540, A0A1B9Y2X6)
  N-(5-phospho-beta-D-ribosyl)anthranilate + diphosphate = 5-phospho-alpha-D-ribose 1-diphosphate + anthranilate [RHEA:11768]
Step 3 of 5: phosphoribosylanthranilate isomerase (EC 5.3.1.24). Genes: trpF (BA195_05530, A0A1B9Y2V2)
  N-(5-phospho-beta-D-ribosyl)anthranilate = 1-(2-carboxyphenylamino)-1-deoxy-D-ribulose 5-phosphate [RHEA:21540]
Step 4 of 5: indole-3-glycerol-phosphate synthase (EC 4.1.1.48). Genes: BA195_05535 (A0A1B9Y329)
  1-(2-carboxyphenylamino)-1-deoxy-D-ribulose 5-phosphate + H(+) = (1S,2R)-1-C-(indol-3-yl)glycerol 3-phosphate + CO2 + H2O [RHEA:23476]
Step 5 of 5: tryptophan synthase (EC 4.2.1.20). Genes: trpB (BA195_05525, A0A1B9Y2X1), trpA (BA195_05520, A0A1B9Y307)
  (1S,2R)-1-C-(indol-3-yl)glycerol 3-phosphate + L-serine = D-glyceraldehyde 3-phosphate + L-tryptophan + H2O [RHEA:10532]
